Organism: Candidatus Thiodiazotropha endolucinida. Proteins placed by automatic annotation (unreviewed entries).

Sub-pathway: 1-deoxy-D-xylulose 5-phosphate from D-glyceraldehyde 3-phosphate and pyruvate
Step 1 of 1: 1-deoxy-D-xylulose-5-phosphate synthase (EC 2.2.1.7). Genes: dxs (CODIS_32470, A0A7Z0VIW3)
  D-glyceraldehyde 3-phosphate + pyruvate + H(+) = 1-deoxy-D-xylulose 5-phosphate + CO2 [RHEA:12605]

Pathway: 1-deoxy-D-xylulose 5-phosphate biosynthesis (metabolic intermediate biosynthesis) in Candidatus Thiodiazotropha endolucinida.
